Organism: Melghirimyces thermohalophilus. Proteins placed by automatic annotation (unreviewed entries).

Other members. Genes: SAMN04488112_101237 (A0A1G6HUP1)

Pathway: L-methionine biosynthesis via salvage pathway (amino-acid biosynthesis) in Melghirimyces thermohalophilus.
